Protein homeostasis > ubiquitin-proteasome system > ubiquitin-fold protein conjugation > UFM conjugation > ubiquitin-fold protein (UFM)
Marchantia polymorpha, MapMan bin assignment (PLAZA 5.0)

Identifier: 19.2.2.6.1
Parent bin: Protein homeostasis > ubiquitin-proteasome system > ubiquitin-fold protein conjugation > UFM conjugation

Genes assigned to this bin (1):
- Mapoly0081s0039
